Clusters of the STRING functional association network
Organism: Paenibacillus lautus

Mixed, incl. Nitrite reductase activity, and Aquaporin-like: hmp, OME96479.1, OME96480.1, OME96481.1, OME96760.1, OME96761.1, OME92883.1, OME92092.1, OME91426.1, hcp, OME88591.1, OME88592.1, OME88593.1, OME88594.1
Nitrite reductase activity, and ANTAR domain: OME96479.1, OME96480.1, OME92883.1, OME91426.1, OME88591.1, OME88592.1, OME88593.1, OME88594.1
Mixed, incl. Cyclic nucleotide-monophosphate binding domain, and UspA: OME96461.1, OME96462.1, OME96463.1, OME96483.1, OME96879.1, OME96880.1, OME96881.1, OME91959.1, OME91960.1, OME89202.1, OME89203.1
Cyclic nucleotide-monophosphate binding domain, and Phage infection protein, YhgE, N-terminal: OME96461.1, OME96462.1, OME96463.1, OME96483.1, OME91959.1, OME91960.1
Mixed, incl. rRNA methylation, and Coenzyme A metabolic process: OME96360.1, OME96361.1, gmk, OME96972.1, priA, def, fmt, OME96367.1, rlmN, OME96369.1, OME96370.1, rsgA, OME96973.1, OME96372.1, OME89606.1, coaD, OME89829.1
Mixed, incl. Iron-sulfur cluster assembly, and Cysteine desulfurase activity: OME96134.1, OME94615.1, OME94616.1, OME94617.1, OME94670.1, OME95196.1, OME95197.1, OME92318.1, SufB, OME90878.1, OME90879.1, SufD, SufC, OME90882.1, OME90886.1, OME90313.1, OME90315.1, OME88868.1, OME88869.1, BK123_28345, OME88871.1, OME88872.1, OME88873.1, murI-2, OME89035.1, OME88876.1, OME88877.1, OME88878.1, OME88879.1, OME88880.1, OME88881.1, OME88882.1, OME87646.1
Mixed, incl. Iron-sulfur cluster assembly, and Cysteine desulfurase activity: OME94615.1, OME94616.1, OME94617.1, OME94670.1, OME92318.1, SufB, OME90878.1, OME90879.1, SufD, SufC, OME90882.1, OME90886.1, OME90313.1, OME90315.1, murI-2, OME89035.1, OME88876.1, OME88877.1, OME88878.1, OME88879.1, OME88880.1, OME88881.1, OME88882.1, OME87646.1
Iron-sulfur cluster assembly, and Cysteine desulfurase activity: OME94615.1, OME94616.1, OME94617.1, OME94670.1, OME92318.1, SufB, OME90878.1, OME90879.1, SufD, SufC, OME87646.1
SUF system FeS cluster assembly, SufBD, and Cysteine desulfurase activity: SufB, OME90878.1, OME90879.1, SufD, SufC
Mixed, incl. rRNA methyltransferase activity, and Peptide deformylase: OME96972.1, priA, def, fmt, OME96367.1, rlmN, OME96369.1, OME96370.1, rsgA, OME96973.1
Mixed, incl. Protein of unknown function DUF1450, and HesB-like domain superfamily: OME88877.1, OME88878.1, OME88879.1, OME88880.1, OME88881.1, OME88882.1
Mixed, incl. NusB family, and Peptide deformylase: OME96972.1, priA, def, fmt, OME96367.1
Mixed, incl. YtxH-like protein, and Toxin-antitoxin complex: OME96134.1, OME88869.1, BK123_28345, OME88871.1, OME88872.1, OME88873.1
Mostly uncharacterized, incl. Domain of unknown function (DUF4440), and Phosphoric ester hydrolase activity: OME96295.1, OME96781.1, OME96934.1, OME94596.1, OME94738.1, OME94819.1, OME94991.1, OME94992.1, OME95119.1, OME95160.1, OME93700.1, OME93711.1, OME93785.1, OME93857.1, OME93863.1, OME93909.1, OME93910.1, OME93911.1, OME93966.1, OME92683.1, BK123_12400, OME92687.1, OME92688.1, OME92689.1, OME92690.1, OME92691.1, OME92693.1, OME92744.1, OME92801.1, OME92802.1, OME91972.1, OME91985.1, OME92192.1, OME92193.1, BK123_16445, OME92263.1, OME91299.1, OME91353.1, OME91373.1, OME91394.1, OME91395.1, OME90662.1, OME90996.1, OME90735.1, OME90736.1, OME90911.1, OME90018.1, OME90019.1, OME89706.1, OME89273.1, OME89319.1, OME89116.1, OME89205.1, OME88968.1, OME89016.1, OME88587.1, BK123_33775, OME84217.1, OME84218.1
Mostly uncharacterized, incl. Domain of unknown function (DUF4440), and Phosphoric ester hydrolase activity: OME96295.1, OME96781.1, OME96934.1, OME94596.1, OME94738.1, OME94819.1, OME94991.1, OME94992.1, OME95119.1, OME95160.1, OME93700.1, OME93711.1, OME93785.1, OME93857.1, OME93863.1, OME93909.1, OME93910.1, OME93911.1, OME93966.1, OME92683.1, OME92744.1, OME92801.1, OME92802.1, OME91972.1, OME91985.1, OME92192.1, OME92193.1, BK123_16445, OME92263.1, OME91299.1, OME91353.1, OME91373.1, OME91394.1, OME91395.1, OME90662.1, OME90996.1, OME90735.1, OME90736.1, OME90911.1, OME89706.1, OME89273.1, OME89319.1, OME89116.1, OME89205.1, OME88968.1, OME89016.1, OME88587.1
Mostly uncharacterized, incl. Domain of unknown function (DUF4440), and Thiazole synthase activity: OME96781.1, OME94738.1, OME95119.1, OME93700.1, OME93785.1, OME93909.1, OME93910.1, OME93911.1, OME92683.1, OME92744.1, OME92192.1, OME92193.1, BK123_16445, OME92263.1, OME91353.1, OME91373.1, OME91394.1, OME91395.1, OME90662.1, OME90911.1, OME89706.1, OME89273.1, OME89319.1, OME89116.1, OME89016.1, OME88587.1
Mostly uncharacterized, incl. Helix-turn-helix domain, and Ubiquitin-activating enzyme: OME96781.1, OME94738.1, OME95119.1, OME93700.1, OME93909.1, OME93910.1, OME93911.1, BK123_16445, OME92263.1, OME90911.1, OME89706.1, OME89116.1
Mixed, incl. Polymerase/histidinol phosphatase-like, and DJ-1/PfpI: OME96781.1, OME93700.1, BK123_16445, OME92263.1, OME90911.1, OME89116.1
Mixed, incl. Domain of unknown function (DUF4440), and Serine/threonine phosphatases, family 2C, catalytic domain: OME93785.1, OME92192.1, OME92193.1, OME91353.1, OME91373.1, OME91394.1, OME91395.1, OME90662.1, OME89273.1, OME89016.1, OME88587.1
Mixed, incl. Steroid delta5-4-isomerase, and FAD binding: OME93785.1, OME91373.1, OME91394.1, OME91395.1, OME89016.1, OME88587.1
Mixed, incl. Dual-specificity RNA methyltransferase RlmN, and Serine/threonine-protein kinase, active site: rlmN, OME96369.1, OME96370.1, rsgA, OME96973.1
Mostly uncharacterized, incl. Protein of unknown function DUF4855, and FR47-like protein: OME96295.1, OME96934.1, OME94596.1, OME94819.1, OME94991.1, OME94992.1, OME95160.1, OME93711.1, OME93857.1, OME93863.1, OME93966.1, OME92801.1, OME92802.1, OME91972.1, OME91985.1, OME91299.1, OME90996.1, OME90735.1, OME90736.1, OME89205.1, OME88968.1
Mostly uncharacterized, incl. N(4)-bis(aminopropyl)spermidine synthase, C-terminal, and YmaF: OME96295.1, OME96934.1, OME94596.1, OME94819.1, OME94991.1, OME94992.1, OME93711.1, OME93966.1, OME92801.1, OME92802.1, OME91985.1, OME91299.1, OME90996.1, OME90735.1, OME90736.1, OME89205.1
Mostly uncharacterized, incl. N(4)-bis(aminopropyl)spermidine synthase, C-terminal, and YmaF: OME96295.1, OME96934.1, OME94991.1, OME94992.1, OME93711.1, OME93966.1, OME92801.1, OME92802.1, OME91985.1, OME91299.1, OME89205.1
Mixed, incl. N(4)-bis(aminopropyl)spermidine synthase, C-terminal, and YmaF: OME96295.1, OME96934.1, OME93711.1, OME93966.1, OME91985.1, OME89205.1
Mixed, incl. DoxX-like family, and C-type lectin fold: OME94596.1, OME94819.1, OME90996.1, OME90735.1, OME90736.1
Protein of unknown function DUF4855, and FR47-like protein: OME95160.1, OME93857.1, OME93863.1, OME91972.1, OME88968.1
succinate-CoA ligase complex, and Purine catabolism PurC-like domain: BK123_12400, OME92687.1, OME92688.1, OME92689.1, OME92693.1
Mixed, incl. DinB family, and Von Willebrand factor, type A: OME96121.1, BK123_06380, OME90599.1, OME90600.1, OME90138.1, OME90139.1, OME90176.1, OME89255.1, OME89256.1, OME89257.1, OME89258.1, OME89259.1, OME89260.1, OME89261.1, OME89263.1, OME89101.1, OME88921.1
Mixed, incl. Von Willebrand factor, type A, and Positive regulation of RNA biosynthetic process: OME96121.1, OME90599.1, OME90600.1, OME90176.1, OME89257.1, OME89101.1
Mixed, incl. Tubulin/FtsZ, GTPase domain superfamily, and Initiation factor: OME89258.1, OME89259.1, OME89260.1, OME89261.1, OME89263.1
Mixed, incl. CGNR zinc finger, and Flavin reductase like domain: BK123_05250, BK123_05385, OME94747.1, OME94748.1, OME94925.1, OME92315.1, OME91476.1, OME90617.1, OME88608.1, OME88609.1, OME86021.1, OME79987.1, OME76022.1
CGNR zinc finger, and Alpha/beta hydrolase family: BK123_05250, BK123_05385, OME91476.1, OME90617.1, OME86021.1, OME79987.1, OME76022.1
Mixed, incl. HAD-hyrolase-like, and Peptidase M56: lgt, OME88988.1, OME88989.1, OME88990.1, OME88991.1, OME88992.1, OME88993.1
Mostly uncharacterized, incl. Putative inner membrane exporter, YdcZ, and GrpB protein: OME94732.1, OME94895.1, OME95210.1, OME95211.1, OME93538.1, OME93560.1, OME93674.1, OME93675.1, OME93676.1, OME93677.1, OME92713.1, OME92714.1, OME92716.1, OME92717.1, OME92718.1, OME92821.1, OME92862.1, OME93129.1, OME92352.1, OME92051.1, OME91493.1, OME90861.1, OME90862.1, OME88983.1, OME88984.1, OME88985.1, OME88986.1, OME88565.1, OME88566.1, OME88567.1, OME88568.1, OME88569.1, OME86424.1
Mixed, incl. Putative inner membrane exporter, YdcZ, and Acyltransferase family: OME94732.1, OME94895.1, OME93538.1, OME93674.1, OME93675.1, OME93676.1, OME93677.1, OME92862.1, OME92352.1, OME91493.1, OME90861.1, OME90862.1, OME88985.1, OME88566.1, OME88567.1, OME88568.1, OME88569.1, OME86424.1
Mixed, incl. Putative inner membrane exporter, YdcZ, and Crp-like helix-turn-helix domain: OME94732.1, OME93538.1, OME92862.1, OME91493.1, OME90861.1, OME90862.1, OME88566.1, OME88567.1, OME88568.1, OME88569.1
Putative inner membrane exporter, YdcZ, and Crp-like helix-turn-helix domain: OME94732.1, OME88566.1, OME88567.1, OME88568.1, OME88569.1
Mixed, incl. Domain of unknown function DUF3533, and Beta-eliminating lyase: OME94895.1, OME93677.1, OME92352.1, OME88985.1, OME86424.1
Mixed, incl. GrpB protein, and Pentapeptide repeat: OME95210.1, OME95211.1, OME93560.1, OME92713.1, OME92714.1, OME92716.1, OME92717.1, OME92718.1, OME92821.1, OME93129.1, OME92051.1, OME88983.1, OME88984.1, OME88986.1, OME88565.1
